# Chloroalkane and chloroalkene degradation - Vagococcus coleopterorum
KEGG pathway vah00625
Organism: Vagococcus coleopterorum (Prokaryotes > Bacteria > Bacilli > Vagococcus)
Projected from a reference pathway through KEGG orthologs, so not all of it need apply to this organism.
Only part of this genome's gene assignments is listed here.
Class: Metabolism > Xenobiotics biodegradation and metabolism

Reactions:
  Chloroacetaldehyde => Chloroacetic acid. Chloroacetaldehyde + NAD+ + H2O <=> Chloroacetic acid + NADH + H+ (R05286, EC 1.2.1.3). Catalysed by aldehyde dehydrogenase (NAD+): G7081_02965.
  Chloroacetic acid => Glycolate. Chloroacetic acid + H2O <=> Glycolate + Hydrochloric acid (R05287, EC 3.8.1.2). Catalysed by 2-haloacid dehalogenase: G7081_01070.
  trans-3-Chloro-2-propene-1-ol => trans-3-Chloroallyl aldehyde. trans-3-Chloro-2-propene-1-ol + NAD+ <=> trans-3-Chloroallyl aldehyde + NADH + H+ (R05233, EC 1.1.1.1). Catalysed by acetaldehyde dehydrogenase / alcohol dehydrogenase: adhE (G7081_01665); alcohol dehydrogenase, propanol-preferring: adhP (G7081_05300).
  trans-3-Chloroallyl aldehyde => trans-3-Chloroacrylic acid. trans-3-Chloroallyl aldehyde + H2O <=> trans-3-Chloroacrylic acid + 2 H+ (R05237, EC 1.2.1.3). Catalysed by aldehyde dehydrogenase (NAD+): G7081_02965.
  cis-3-Chloro-2-propene-1-ol => cis-3-Chloroallyl aldehyde. cis-3-Chloro-2-propene-1-ol + NAD+ <=> cis-3-Chloroallyl aldehyde + NADH + H+ (R05234, EC 1.1.1.1). Catalysed by acetaldehyde dehydrogenase / alcohol dehydrogenase: adhE; alcohol dehydrogenase, propanol-preferring: adhP.
  cis-3-Chloroallyl aldehyde => cis-3-Chloroacrylic acid. cis-3-Chloroallyl aldehyde + H2O <=> cis-3-Chloroacrylic acid + 2 H+ (R05238, EC 1.2.1.3). Catalysed by aldehyde dehydrogenase (NAD+): G7081_02965.
